# Porphyrin metabolism - Dyella jiangningensis
KEGG pathway dji00860
Organism: Dyella jiangningensis (Prokaryotes > Bacteria > other Gammaproteobacteria > Dyella)
Projected from a reference pathway through KEGG orthologs, so not all of it need apply to this organism.
Class: Metabolism > Metabolism of cofactors and vitamins

Heme biosynthesis, plants and bacteria, glutamate => heme (module M00121, complete in this genome)
Step 1: L-Glutamate => L-Glutamyl-tRNA(Glu). tRNA(Glu) + L-Glutamate + ATP <=> L-Glutamyl-tRNA(Glu) + Diphosphate + AMP (R05578, EC 6.1.1.17). Catalysed by glutamyl-tRNA synthetase: CH75_11840.
Step 2: L-Glutamyl-tRNA(Glu) => (S)-4-Amino-5-oxopentanoate. L-Glutamyl-tRNA(Glu) + NADPH + H+ <=> (S)-4-Amino-5-oxopentanoate + tRNA(Glu) + NADP+ (R04109, EC 1.2.1.70). Catalysed by glutamyl-tRNA reductase: CH75_14650.
Step 3: (S)-4-Amino-5-oxopentanoate => 5-Aminolevulinate. 5-Aminolevulinate <=> (S)-4-Amino-5-oxopentanoate (R02272, EC 5.4.3.8). Catalysed by glutamate-1-semialdehyde 2,1-aminomutase: CH75_22615.
Step 4: 5-Aminolevulinate => Porphobilinogen. 2 5-Aminolevulinate <=> Porphobilinogen + 2 H2O (R00036, EC 4.2.1.24). Catalysed by porphobilinogen synthase: CH75_18105.
Step 5: Porphobilinogen => Hydroxymethylbilane. 4 Porphobilinogen + H2O <=> Hydroxymethylbilane + 4 Ammonia (R00084, EC 2.5.1.61). Catalysed by hydroxymethylbilane synthase: CH75_20085.
Step 6: Hydroxymethylbilane => Uroporphyrinogen III. Hydroxymethylbilane <=> Uroporphyrinogen III + H2O (R03165, EC 4.2.1.75). Catalysed by uroporphyrinogen-III synthase: CH75_04035, CH75_22190.
Step 7: Uroporphyrinogen III => Coproporphyrinogen III. Uroporphyrinogen III <=> Coproporphyrinogen III + 4 CO2 (R03197, EC 4.1.1.37). Catalysed by uroporphyrinogen decarboxylase: hemE (CH75_02035).
Step 8: Coproporphyrinogen III => Protoporphyrinogen IX. Coproporphyrinogen III + Oxygen <=> Protoporphyrinogen IX + 2 CO2 + 2 H2O (R03220, EC 1.3.3.3). Catalysed by coproporphyrinogen III oxidase: CH75_19195. Alternatively: Coproporphyrinogen III + 2 S-Adenosyl-L-methionine <=> Protoporphyrinogen IX + 2 CO2 + 2 L-Methionine + 2 5'-Deoxyadenosine (R06895, EC 1.3.98.3). Catalysed by oxygen-independent coproporphyrinogen III oxidase: CH75_00610, CH75_23690.
Step 9: Protoporphyrinogen IX => Protoporphyrin. Protoporphyrinogen IX + 3 Acceptor <=> Protoporphyrin + 3 Reduced acceptor (R12605, EC 1.3.99.-). Catalysed by protoporphyrinogen IX oxidase: CH75_02605.
Step 10: Protoporphyrin => Heme. Protoporphyrin + Fe2+ <=> Heme + 2 H+ (R00310, EC 4.98.1.1). Catalysed by protoporphyrin/coproporphyrin ferrochelatase: CH75_21960.

Cobalamin biosynthesis, cobyrinate a,c-diamide => cobalamin (module M00122, complete in this genome)
Step 1: Cob(II)yrinate a,c diamide => Adenosyl cobyrinate a,c diamide. 2 ATP + 2 Cob(II)yrinate a,c diamide + [Reduced NADPH---hemoprotein reductase] <=> 2 Triphosphate + 2 Adenosyl cobyrinate a,c diamide + [Oxidized NADPH---hemoprotein reductase] (R12184, EC 2.5.1.17). Catalysed by cob(I)alamin adenosyltransferase: CH75_16405; cob(I)alamin adenosyltransferase: CH75_15935.
Step 2: Adenosyl cobyrinate a,c diamide => Adenosyl cobyrinate hexaamide. Adenosyl cobyrinate a,c diamide + 4 L-Glutamine + 4 ATP + 4 H2O <=> Adenosyl cobyrinate hexaamide + 4 L-Glutamate + 4 Orthophosphate + 4 ADP (R05225, EC 6.3.5.10). Catalysed by adenosylcobyric acid synthase: CH75_15915.
Step 3: Adenosyl cobyrinate hexaamide => Adenosyl cobinamide. ATP + Adenosyl cobyrinate hexaamide + (R)-1-Aminopropan-2-ol <=> ADP + Orthophosphate + Adenosyl cobinamide (R07302, EC 6.3.1.10). Catalysed by cobalamin biosynthesis protein CobC: CH75_15920; adenosylcobinamide-phosphate synthase: CH75_15925.
Step 4: Adenosyl cobinamide => Adenosyl cobinamide phosphate. Adenosyl cobinamide + ATP <=> Adenosyl cobinamide phosphate + ADP (R05221, EC 2.7.1.156). Catalysed by adenosylcobinamide kinase / adenosylcobinamide-phosphate guanylyltransferase: CH75_15910. Alternatively: Adenosyl cobinamide + GTP <=> Adenosyl cobinamide phosphate + GDP (R06558, EC 2.7.1.156). Catalysed by adenosylcobinamide kinase / adenosylcobinamide-phosphate guanylyltransferase: CH75_15910.
- Alternative to steps 3-4: Adenosyl cobyrinate hexaamide => Adenosyl cobinamide phosphate. Adenosyl cobyrinate hexaamide + D-1-Aminopropan-2-ol O-phosphate + ATP <=> Adenosyl cobinamide phosphate + ADP + Orthophosphate (R06529, EC 6.3.1.10). Catalysed by cobalamin biosynthesis protein CobC: CH75_15920; adenosylcobinamide-phosphate synthase: CH75_15925.
Step 5: Adenosyl cobinamide phosphate => Adenosine-GDP-cobinamide. Adenosyl cobinamide phosphate + GTP <=> Adenosine-GDP-cobinamide + Diphosphate (R05222, EC 2.7.7.62). Catalysed by adenosylcobinamide kinase / adenosylcobinamide-phosphate guanylyltransferase: CH75_15910.
Step 6: New starting compound: Dimethylbenzimidazole => N1-(5-Phospho-alpha-D-ribosyl)-5,6-dimethylbenzimidazole. Nicotinate D-ribonucleotide + Dimethylbenzimidazole <=> Nicotinate + N1-(5-Phospho-alpha-D-ribosyl)-5,6-dimethylbenzimidazole + H+ (R04148, EC 2.4.2.21). Catalysed by nicotinate-nucleotide--dimethylbenzimidazole phosphoribosyltransferase: CH75_15905.
Step 7: N1-(5-Phospho-alpha-D-ribosyl)-5,6-dimethylbenzimidazole => alpha-Ribazole. N1-(5-Phospho-alpha-D-ribosyl)-5,6-dimethylbenzimidazole + H2O <=> alpha-Ribazole + Orthophosphate (R04594, EC 3.1.3.73). Catalysed by alpha-ribazole phosphatase: CH75_15900.
Step 8: Adenosine-GDP-cobinamide + alpha-Ribazole => Cobamide coenzyme. Cobamide coenzyme + GMP <=> Adenosine-GDP-cobinamide + alpha-Ribazole (R05223, EC 2.7.8.26). Catalysed by adenosylcobinamide-GDP ribazoletransferase: CH75_15895.

Siroheme biosynthesis, glutamyl-tRNA => siroheme (module M00846, complete in this genome)
Step 1: L-Glutamyl-tRNA(Glu) => (S)-4-Amino-5-oxopentanoate. Reaction R04109 (CH75_14650), as in step 2 of module M00121.
Step 2: (S)-4-Amino-5-oxopentanoate => 5-Aminolevulinate. Reaction R02272 (CH75_22615), as in step 3 of module M00121.
Step 3: 5-Aminolevulinate => Porphobilinogen. Reaction R00036 (CH75_18105), as in step 4 of module M00121.
Step 4: Porphobilinogen => Hydroxymethylbilane. Reaction R00084 (CH75_20085), as in step 5 of module M00121.
Step 5: Hydroxymethylbilane => Uroporphyrinogen III. Reaction R03165 (CH75_04035, CH75_22190), as in step 6 of module M00121.
Step 6: Uroporphyrinogen III => Precorrin 2. 2 S-Adenosyl-L-methionine + Uroporphyrinogen III <=> 2 S-Adenosyl-L-homocysteine + Precorrin 2 (R03194, EC 2.1.1.107). Catalysed by uroporphyrin-III C-methyltransferase / precorrin-2 dehydrogenase / sirohydrochlorin ferrochelatase: CH75_04030, CH75_05595; uroporphyrin-III C-methyltransferase: CH75_22195.
Step 7: Precorrin 2 => Sirohydrochlorin. Precorrin 2 + NAD+ <=> Sirohydrochlorin + NADH + H+ (R03947, EC 1.3.1.76). Catalysed by uroporphyrin-III C-methyltransferase / precorrin-2 dehydrogenase / sirohydrochlorin ferrochelatase: CH75_04030, CH75_05595.
Step 8: Sirohydrochlorin => Siroheme. Siroheme + 2 H+ <=> Fe2+ + Sirohydrochlorin (R02864, EC 4.99.1.4). Catalysed by uroporphyrin-III C-methyltransferase / precorrin-2 dehydrogenase / sirohydrochlorin ferrochelatase: CH75_04030, CH75_05595.

Further reactions
- Cobyrinate => Cob(II)yrinate a,c diamide. Cobyrinate + 2 L-Glutamine + 2 ATP + 2 H2O <=> Cob(II)yrinate a,c diamide + 2 L-Glutamate + 2 ADP + 2 Orthophosphate (R05815, EC 6.3.5.11). Catalysed by cobyrinic acid a,c-diamide synthase: CH75_15930.
- Hydrogenobyrinate => Hydrogenobyrinate a,c diamide. Hydrogenobyrinate + 2 L-Glutamine + 2 ATP + 2 H2O <=> Hydrogenobyrinate a,c diamide + 2 Orthophosphate + 2 L-Glutamate + 2 ADP (R05224, EC 6.3.5.9). Catalysed by cobyrinic acid a,c-diamide synthase: CH75_15930.
- Coproporphyrin III => Fe-coproporphyrin III. Fe-coproporphyrin III + 2 H+ <=> Coproporphyrin III + Fe2+ (R11329, EC 4.99.1.9). Catalysed by protoporphyrin/coproporphyrin ferrochelatase: CH75_21960.
- Cob(I)yrinate a,c diamide => Adenosyl cobyrinate a,c diamide. Cob(I)yrinate a,c diamide + ATP <=> Adenosyl cobyrinate a,c diamide + Triphosphate (R05220, EC 2.5.1.17). Catalysed by cob(I)alamin adenosyltransferase: CH75_16405; cob(I)alamin adenosyltransferase: CH75_15935.
- Uroporphyrinogen I => Coproporphyrinogen I. Uroporphyrinogen I <=> Coproporphyrinogen I + 4 CO2 (R04972, EC 4.1.1.37). Catalysed by uroporphyrinogen decarboxylase: hemE.
- Fe2+ => Fe3+. Oxygen + 4 Fe2+ + 4 H+ <=> 4 Fe3+ + 2 H2O (R00078, EC 1.16.3.1). Catalysed by bacterioferritin: CH75_22500, CH75_19465.
- Bilirubin beta-diglucuronide => D-Urobilinogen. Bilirubin beta-diglucuronide + 2 H2O + 3 Reduced acceptor <=> D-Urobilinogen + 2 D-Glucuronate + 3 Acceptor (R04979, EC 3.2.1.31). Catalysed by beta-glucuronidase: CH75_08625.
- Heme => Heme O. Heme + H2O + trans,trans-Farnesyl diphosphate <=> Heme O + Diphosphate (R07411, EC 2.5.1.141). Catalysed by heme o synthase: CH75_17950.
- Heme O => Heme A. Heme O + H2O + 2 Acceptor <=> Heme A + 2 Reduced acceptor (R07412, EC 1.17.99.9). Catalysed by heme a synthase: CH75_17955.
- Cob(I)alamin => Cobamide coenzyme. ATP + Cob(I)alamin <=> Triphosphate + Cobamide coenzyme (R01492, EC 2.5.1.17). Catalysed by cob(I)alamin adenosyltransferase: CH75_16405; cob(I)alamin adenosyltransferase: CH75_15935.
- Cobinamide => Adenosyl cobinamide. ATP + Cobinamide <=> Triphosphate + Adenosyl cobinamide (R07268, EC 2.5.1.17). Catalysed by cob(I)alamin adenosyltransferase: CH75_16405; cob(I)alamin adenosyltransferase: CH75_15935.

Modules complete in this genome
- Heme biosynthesis, plants and bacteria, glutamate => heme (M00121)
- Cobalamin biosynthesis, cobyrinate a,c-diamide => cobalamin (M00122)
- Siroheme biosynthesis, glutamyl-tRNA => siroheme (M00846)
